Glyoxylate cycle in Longimicrobium terrae

Class: Carbohydrate metabolism. Proteins placed by automatic annotation (unreviewed entries).

Sub-pathway: (S)-malate from isocitrate
Step 2 of 2: malate synthase (EC 2.3.3.9). Genes: HNQ61_003780 (A0A841H2N4)
  glyoxylate + acetyl-CoA + H2O = (S)-malate + CoA + H(+) [RHEA:18181]
